Target: Anxa5
Organism: Mus musculus (translated from human by orthology)
Evidence: text mining, prediction, high-throughput screens or automatic expansion of pathway diagrams; not curated as such by hand
Identifier: P48036
Protein name: Annexin A5

Text-mined or predicted regulation:
1. Cdx1 (Homeobox protein CDX-1) induces transcription of Anxa5 [ExTRI; PMID 11302520]
2. Cebpb (CCAAT/enhancer-binding protein beta) induces transcription of Anxa5 [ExTRI; PMID 9854034]
3. Pbx1 (Pre-B-cell leukemia transcription factor 1) induces transcription of Anxa5 [GEREDB; PMID 20108353]
4. Sp1 induces transcription of Anxa5 [ExTRI; PMID 9854034]
5. Tlx2 (T-cell leukemia homeobox protein 2) induces transcription of Anxa5 [ExTRI; PMID 23436819]
6. Transcription factors without a cited paper, each regulates transcription of Anxa5: Cebpa, Ctcf, E2f4, Fos, Foxa1, Gata2, Hnf4a, Stat1, Tal1, Tfap2c [PAZAR, DoRothEA confidence D]; Egr1 [JASPAR, PAZAR, DoRothEA confidence C]; Fosl1, Hbp1, Jun, Mafg, Mybl2, Nr1h2, Smad3, Zbtb33 [ReMap, DoRothEA confidence D]; Mitf [PAZAR, ReMap, DoRothEA confidence B]